A KEGG organism pathway
Organism: Cronobacter universalis (Prokaryotes > Bacteria > Enterobacteria > Cronobacter)
Genes are placed on KEGG's reference pathway by orthology. The organism may not use every step.

[Reaction sequence 1 (genes listed for only part of it)]
Step 1: Palmitoyl-CoA => trans-Hexadec-2-enoyl-CoA. Palmitoyl-CoA + FAD <=> trans-Hexadec-2-enoyl-CoA + FADH2 (R01279, EC 1.3.99.-). Catalysed by acyl-CoA dehydrogenase: fadE (AFK65_04195).
Step 2: trans-Hexadec-2-enoyl-CoA <=> (S)-3-Hydroxyhexadecanoyl-CoA. (S)-3-Hydroxyhexadecanoyl-CoA <=> trans-Hexadec-2-enoyl-CoA + H2O (R04738, EC 4.2.1.17). Catalysed by 3-hydroxyacyl-CoA dehydrogenase / enoyl-CoA hydratase / 3-hydroxybutyryl-CoA epimerase: fadJ (AFK65_13945); 3-hydroxyacyl-CoA dehydrogenase / enoyl-CoA hydratase / 3-hydroxybutyryl-CoA epimerase / enoyl-CoA isomerase: fadB (AFK65_01475).
Step 3: (S)-3-Hydroxyhexadecanoyl-CoA <=> 3-Oxopalmitoyl-CoA. (S)-3-Hydroxyhexadecanoyl-CoA + NAD+ <=> 3-Oxopalmitoyl-CoA + NADH + H+ (R04737, EC 1.1.1.35). Catalysed by 3-hydroxyacyl-CoA dehydrogenase / enoyl-CoA hydratase / 3-hydroxybutyryl-CoA epimerase: fadJ; 3-hydroxyacyl-CoA dehydrogenase / enoyl-CoA hydratase / 3-hydroxybutyryl-CoA epimerase / enoyl-CoA isomerase: fadB.
Step 4: 3-Oxopalmitoyl-CoA <=> Tetradecanoyl-CoA + Acetyl-CoA. Tetradecanoyl-CoA + Acetyl-CoA <=> CoA + 3-Oxopalmitoyl-CoA (R03991, EC 2.3.1.16). Catalysed by acetyl-CoA acyltransferase: fadA (AFK65_01470), fadI (AFK65_13950).
Step 5: Tetradecanoyl-CoA => trans-Tetradec-2-enoyl-CoA. Tetradecanoyl-CoA + FAD <=> trans-Tetradec-2-enoyl-CoA + FADH2 (R03990, EC 1.3.99.-). Catalysed by acyl-CoA dehydrogenase: fadE.
Step 6: trans-Tetradec-2-enoyl-CoA <=> (S)-3-Hydroxytetradecanoyl-CoA. (S)-3-Hydroxytetradecanoyl-CoA <=> trans-Tetradec-2-enoyl-CoA + H2O (R04740, EC 4.2.1.17). Catalysed by 3-hydroxyacyl-CoA dehydrogenase / enoyl-CoA hydratase / 3-hydroxybutyryl-CoA epimerase: fadJ; 3-hydroxyacyl-CoA dehydrogenase / enoyl-CoA hydratase / 3-hydroxybutyryl-CoA epimerase / enoyl-CoA isomerase: fadB.
Step 7: (S)-3-Hydroxytetradecanoyl-CoA <=> 3-Oxotetradecanoyl-CoA. (S)-3-Hydroxytetradecanoyl-CoA + NAD+ <=> 3-Oxotetradecanoyl-CoA + NADH (R04739, EC 1.1.1.35). Catalysed by 3-hydroxyacyl-CoA dehydrogenase / enoyl-CoA hydratase / 3-hydroxybutyryl-CoA epimerase: fadJ; 3-hydroxyacyl-CoA dehydrogenase / enoyl-CoA hydratase / 3-hydroxybutyryl-CoA epimerase / enoyl-CoA isomerase: fadB.
Step 8: 3-Oxotetradecanoyl-CoA <=> Lauroyl-CoA + Acetyl-CoA. Lauroyl-CoA + Acetyl-CoA <=> CoA + 3-Oxotetradecanoyl-CoA (R03858, EC 2.3.1.16). Catalysed by acetyl-CoA acyltransferase: fadA, fadI.
Step 9: Lauroyl-CoA => 2-trans-Dodecenoyl-CoA. Lauroyl-CoA + FAD <=> 2-trans-Dodecenoyl-CoA + FADH2 (R03857, EC 1.3.99.-). Catalysed by acyl-CoA dehydrogenase: fadE.
Step 10: 2-trans-Dodecenoyl-CoA <=> (S)-3-Hydroxydodecanoyl-CoA. (S)-3-Hydroxydodecanoyl-CoA <=> 2-trans-Dodecenoyl-CoA + H2O (R04170, EC 4.2.1.17). Catalysed by 3-hydroxyacyl-CoA dehydrogenase / enoyl-CoA hydratase / 3-hydroxybutyryl-CoA epimerase: fadJ; 3-hydroxyacyl-CoA dehydrogenase / enoyl-CoA hydratase / 3-hydroxybutyryl-CoA epimerase / enoyl-CoA isomerase: fadB.
Step 11: (S)-3-Hydroxydodecanoyl-CoA <=> 3-Oxododecanoyl-CoA. (S)-3-Hydroxydodecanoyl-CoA + NAD+ <=> 3-Oxododecanoyl-CoA + NADH + H+ (R04741, EC 1.1.1.35). Catalysed by 3-hydroxyacyl-CoA dehydrogenase / enoyl-CoA hydratase / 3-hydroxybutyryl-CoA epimerase: fadJ; 3-hydroxyacyl-CoA dehydrogenase / enoyl-CoA hydratase / 3-hydroxybutyryl-CoA epimerase / enoyl-CoA isomerase: fadB.
Step 12: 3-Oxododecanoyl-CoA <=> Decanoyl-CoA + Acetyl-CoA. Decanoyl-CoA + Acetyl-CoA <=> CoA + 3-Oxododecanoyl-CoA (R04742, EC 2.3.1.16). Catalysed by acetyl-CoA acyltransferase: fadA, fadI.
Step 13: Decanoyl-CoA => trans-Dec-2-enoyl-CoA. Decanoyl-CoA + FAD <=> trans-Dec-2-enoyl-CoA + FADH2 (R04754, EC 1.3.99.-). Catalysed by acyl-CoA dehydrogenase: fadE.
Step 14: trans-Dec-2-enoyl-CoA <=> (S)-Hydroxydecanoyl-CoA. (S)-Hydroxydecanoyl-CoA <=> trans-Dec-2-enoyl-CoA + H2O (R04744, EC 4.2.1.17). Catalysed by 3-hydroxyacyl-CoA dehydrogenase / enoyl-CoA hydratase / 3-hydroxybutyryl-CoA epimerase: fadJ; 3-hydroxyacyl-CoA dehydrogenase / enoyl-CoA hydratase / 3-hydroxybutyryl-CoA epimerase / enoyl-CoA isomerase: fadB.
Step 15: (S)-Hydroxydecanoyl-CoA <=> 3-Oxodecanoyl-CoA. Reaction R04743. No gene is listed for this step.
Step 16: 3-Oxodecanoyl-CoA <=> Octanoyl-CoA + Acetyl-CoA. Octanoyl-CoA + Acetyl-CoA <=> CoA + 3-Oxodecanoyl-CoA (R03778, EC 2.3.1.16). Catalysed by acetyl-CoA acyltransferase: fadA, fadI.
Step 17: Octanoyl-CoA => trans-Oct-2-enoyl-CoA. Octanoyl-CoA + FAD <=> trans-Oct-2-enoyl-CoA + FADH2 (R03777, EC 1.3.99.-). Catalysed by acyl-CoA dehydrogenase: fadE.
Step 18: trans-Oct-2-enoyl-CoA <=> (S)-3-Hydroxyoctanoyl-CoA. (S)-3-Hydroxyoctanoyl-CoA <=> trans-Oct-2-enoyl-CoA + H2O (R04746, EC 4.2.1.17). Catalysed by 3-hydroxyacyl-CoA dehydrogenase / enoyl-CoA hydratase / 3-hydroxybutyryl-CoA epimerase: fadJ; 3-hydroxyacyl-CoA dehydrogenase / enoyl-CoA hydratase / 3-hydroxybutyryl-CoA epimerase / enoyl-CoA isomerase: fadB.
Step 19: (S)-3-Hydroxyoctanoyl-CoA <=> 3-Oxooctanoyl-CoA. (S)-3-Hydroxyoctanoyl-CoA + NAD+ <=> 3-Oxooctanoyl-CoA + NADH + H+ (R04745, EC 1.1.1.35). Catalysed by 3-hydroxyacyl-CoA dehydrogenase / enoyl-CoA hydratase / 3-hydroxybutyryl-CoA epimerase: fadJ; 3-hydroxyacyl-CoA dehydrogenase / enoyl-CoA hydratase / 3-hydroxybutyryl-CoA epimerase / enoyl-CoA isomerase: fadB.
Step 20: 3-Oxooctanoyl-CoA <=> Hexanoyl-CoA + Acetyl-CoA. Hexanoyl-CoA + Acetyl-CoA <=> CoA + 3-Oxooctanoyl-CoA (R04747, EC 2.3.1.16). Catalysed by acetyl-CoA acyltransferase: fadA, fadI.
Step 21: Hexanoyl-CoA => trans-Hex-2-enoyl-CoA. Hexanoyl-CoA + FAD <=> trans-Hex-2-enoyl-CoA + FADH2 (R04751, EC 1.3.99.-). Catalysed by acyl-CoA dehydrogenase: fadE.
Step 22: trans-Hex-2-enoyl-CoA <=> (S)-Hydroxyhexanoyl-CoA. (S)-Hydroxyhexanoyl-CoA <=> trans-Hex-2-enoyl-CoA + H2O (R04749, EC 4.2.1.17). Catalysed by 3-hydroxyacyl-CoA dehydrogenase / enoyl-CoA hydratase / 3-hydroxybutyryl-CoA epimerase: fadJ; 3-hydroxyacyl-CoA dehydrogenase / enoyl-CoA hydratase / 3-hydroxybutyryl-CoA epimerase / enoyl-CoA isomerase: fadB.
Step 23: (S)-Hydroxyhexanoyl-CoA <=> 3-Oxohexanoyl-CoA. (S)-Hydroxyhexanoyl-CoA + NAD+ <=> 3-Oxohexanoyl-CoA + NADH + H+ (R04748, EC 1.1.1.35). Catalysed by 3-hydroxyacyl-CoA dehydrogenase / enoyl-CoA hydratase / 3-hydroxybutyryl-CoA epimerase: fadJ; 3-hydroxyacyl-CoA dehydrogenase / enoyl-CoA hydratase / 3-hydroxybutyryl-CoA epimerase / enoyl-CoA isomerase: fadB.
Step 24: 3-Oxohexanoyl-CoA <=> Butanoyl-CoA + Acetyl-CoA. Acetyl-CoA + Butanoyl-CoA <=> CoA + 3-Oxohexanoyl-CoA (R01177, EC 2.3.1.16, 2.3.1.9). Catalysed by acetyl-CoA C-acetyltransferase: AFK65_15840; acetyl-CoA acyltransferase: fadA, fadI.
Step 25: Butanoyl-CoA => Crotonoyl-CoA. Butanoyl-CoA + FAD <=> FADH2 + Crotonoyl-CoA (R01175, EC 1.3.99.-). Catalysed by acyl-CoA dehydrogenase: fadE.
Step 26: Crotonoyl-CoA <=> (S)-3-Hydroxybutanoyl-CoA. (S)-3-Hydroxybutanoyl-CoA <=> Crotonoyl-CoA + H2O (R03026, EC 4.2.1.17). Catalysed by 3-hydroxyacyl-CoA dehydrogenase / enoyl-CoA hydratase / 3-hydroxybutyryl-CoA epimerase: fadJ; 3-hydroxyacyl-CoA dehydrogenase / enoyl-CoA hydratase / 3-hydroxybutyryl-CoA epimerase / enoyl-CoA isomerase: fadB.
Step 27: (S)-3-Hydroxybutanoyl-CoA <=> Acetoacetyl-CoA. (S)-3-Hydroxybutanoyl-CoA + NAD+ <=> Acetoacetyl-CoA + NADH + H+ (R01975, EC 1.1.1.35). Catalysed by 3-hydroxyacyl-CoA dehydrogenase / enoyl-CoA hydratase / 3-hydroxybutyryl-CoA epimerase: fadJ; 3-hydroxyacyl-CoA dehydrogenase / enoyl-CoA hydratase / 3-hydroxybutyryl-CoA epimerase / enoyl-CoA isomerase: fadB.
Step 28: Acetoacetyl-CoA <=> Acetyl-CoA. 2 Acetyl-CoA <=> CoA + Acetoacetyl-CoA (R00238, EC 2.3.1.16, 2.3.1.9). Catalysed by acetyl-CoA C-acetyltransferase: AFK65_15840; acetyl-CoA acyltransferase: fadA, fadI.

[Further reactions]
* Hexadecanoic acid <=> Palmitoyl-CoA. ATP + Hexadecanoic acid + CoA <=> AMP + Palmitoyl-CoA + Diphosphate (R01280, EC 6.2.1.3). Catalysed by long-chain-fatty-acid---CoA ligase: AFK65_11690, AFK65_12370.
* (S)-3-Hydroxybutanoyl-CoA <=> (R)-3-Hydroxybutanoyl-CoA (R03276, EC 5.1.2.3). Catalysed by 3-hydroxyacyl-CoA dehydrogenase / enoyl-CoA hydratase / 3-hydroxybutyryl-CoA epimerase: fadJ; 3-hydroxyacyl-CoA dehydrogenase / enoyl-CoA hydratase / 3-hydroxybutyryl-CoA epimerase / enoyl-CoA isomerase: fadB.
* Acyl-carrier protein + Long-chain fatty acid <=> Long-chain acyl-[acyl-carrier protein]. ATP + Long-chain fatty acid + Acyl-carrier protein <=> AMP + Diphosphate + Long-chain acyl-[acyl-carrier protein] (R01406, EC 6.2.1.20). Catalysed by acyl-[acyl-carrier-protein]-phospholipid O-acyltransferase / long-chain-fatty-acid--[acyl-carrier-protein] ligase: AFK65_15740.
* cis,cis-3,6-Dodecadienoyl-CoA <=> trans,cis-Lauro-2,6-dienoyl-CoA (R04756, EC 5.3.3.8). Catalysed by 3-hydroxyacyl-CoA dehydrogenase / enoyl-CoA hydratase / 3-hydroxybutyryl-CoA epimerase / enoyl-CoA isomerase: fadB.
* Primary alcohol <=> Aldehyde. Primary alcohol + NAD+ <=> Aldehyde + NADH + H+ (R00623, EC 1.1.1.1). Catalysed by S-(hydroxymethyl)glutathione dehydrogenase / alcohol dehydrogenase: AFK65_10605; acetaldehyde dehydrogenase / alcohol dehydrogenase: AFK65_11230; alcohol dehydrogenase, propanol-preferring: AFK65_10745; alcohol dehydrogenase: AFK65_00460.

[Compounds on the reference map, across all species]
CoA; Acetyl-CoA; Aldehyde; Butanoyl-CoA; Palmitoyl-CoA; Fatty acid; Primary alcohol; Acyl-carrier protein; Hexadecanoic acid; Acetoacetyl-CoA; Reduced rubredoxin; Oxidized rubredoxin; Glutarate; Hexadecanal; Glutaryl-CoA; Long-chain fatty acid; 1-Hexadecanol; Crotonoyl-CoA; (S)-3-Hydroxybutanoyl-CoA; Alkane; Lauroyl-CoA; Octanoyl-CoA; Tetradecanoyl-CoA; L-Palmitoylcarnitine; 2-trans-Dodecenoyl-CoA; omega-Hydroxy fatty acid; (R)-3-Hydroxybutanoyl-CoA; alpha-Hydroxy fatty acid; (S)-3-Hydroxyhexadecanoyl-CoA; 3-Oxopalmitoyl-CoA; (S)-3-Hydroxytetradecanoyl-CoA; 3-Oxotetradecanoyl-CoA; (S)-3-Hydroxydodecanoyl-CoA; 3-Oxododecanoyl-CoA; (S)-Hydroxydecanoyl-CoA; 3-Oxodecanoyl-CoA; (S)-3-Hydroxyoctanoyl-CoA; 3-Oxooctanoyl-CoA; (S)-Hydroxyhexanoyl-CoA; 3-Oxohexanoyl-CoA; Hexanoyl-CoA; trans-Hex-2-enoyl-CoA; trans-Hexadec-2-enoyl-CoA; trans-Tetradec-2-enoyl-CoA; Decanoyl-CoA; trans-Dec-2-enoyl-CoA; trans-Oct-2-enoyl-CoA; trans,cis-Lauro-2,6-dienoyl-CoA; cis,cis-3,6-Dodecadienoyl-CoA; Long-chain acyl-[acyl-carrier protein]

This pathway is Fatty acid degradation - Cronobacter universalis.
KEGG pathway cui00071
Class: Metabolism > Lipid metabolism

[Modules complete in this genome]
* beta-Oxidation, acyl-CoA synthesis (M00086)
* beta-Oxidation (M00087)

[Related pathways]
* Citrate cycle (TCA cycle); Fatty acid biosynthesis; Glycerolipid metabolism; Glyoxylate and dicarboxylate metabolism; Butanoate metabolism
